Protein translocation > chloroplast > inner envelope TIC translocation system > AAA-ATPase motor complex > FtsH12-FtsHi subcomplex > component FtsH12
Selaginella moellendorffii, MapMan bin assignment (PLAZA 5.0)

Identifier: 23.1.3.4.1.1
Parent bin: Protein translocation > chloroplast > inner envelope TIC translocation system > AAA-ATPase motor complex > FtsH12-FtsHi subcomplex

Genes assigned to this bin (1):
- SMO356G0491
